A KEGG organism pathway
Organism: Moraxella canis (Prokaryotes > Bacteria > other Gammaproteobacteria > Moraxella)
Projected from a reference pathway through KEGG orthologs, so not all of it need apply to this organism.
Only part of this genome's gene assignments is listed here.

## Genes
ligA (U0021_03995): DNA ligase (NAD+) [K01972; EC 6.5.1.2]
polA (U0021_03780): DNA polymerase I [K02335; EC 2.7.7.7]
mutY (U0021_03065): A/G-specific adenine glycosylase [K03575; EC 3.2.2.31]
ung (U0021_09740): uracil-DNA glycosylase [K03648; EC 3.2.2.27]
recJ (U0021_06810): single-stranded-DNA-specific exonuclease [K07462; EC 3.1.-.-]
mutM (U0021_05630): formamidopyrimidine-DNA glycosylase [K10563; EC 3.2.2.23, 4.2.99.18]
nth (U0021_09465): endonuclease III [K10773; EC 3.2.2.-, 4.2.99.18]

The pathway described above: Base excision repair - Moraxella canis
KEGG pathway mcah03410
Class: Genetic Information Processing > Replication and repair
